A KEGG organism pathway
Organism: Pollicipes pollicipes (gooseneck barnacle) (Eukaryotes > Animals > other Arthropods > Crustaceans)
Genes are placed on KEGG's reference pathway by orthology. The organism may not use every step.

[Reaction sequence 1 (genes listed for only part of it)]
1) L-Lysine => N6-(L-1,3-Dicarboxypropyl)-L-lysine. N6-(L-1,3-Dicarboxypropyl)-L-lysine + NADP+ + H2O <=> L-Lysine + 2-Oxoglutarate + NADPH + H+ (R00716, EC 1.5.1.8). Catalysed by alpha-aminoadipic semialdehyde synthase: 119090302.
2) N6-(L-1,3-Dicarboxypropyl)-L-lysine <=> L-2-Aminoadipate 6-semialdehyde. N6-(L-1,3-Dicarboxypropyl)-L-lysine + NAD+ + H2O <=> L-Glutamate + L-2-Aminoadipate 6-semialdehyde + NADH + H+ (R02313, EC 1.5.1.9). Catalysed by alpha-aminoadipic semialdehyde synthase: 119090302.
3) L-2-Aminoadipate 6-semialdehyde => L-2-Aminoadipate. L-2-Aminoadipate 6-semialdehyde + NAD+ + H2O <=> L-2-Aminoadipate + NADH + H+ (R03102, EC 1.2.1.31). Catalysed by aldehyde dehydrogenase family 7 member A1: Aldh7A1 (119109448). Alternatively: L-2-Aminoadipate 6-semialdehyde + NADP+ + H2O <=> L-2-Aminoadipate + NADPH + H+ (R03103, EC 1.2.1.31). Catalysed by aldehyde dehydrogenase family 7 member A1: Aldh7A1.
4) L-2-Aminoadipate <=> 2-Oxoadipate. Reaction R01939. No gene is listed for this step.
5) 2-Oxoadipate + Enzyme N6-(lipoyl)lysine => [Dihydrolipoyllysine-residue succinyltransferase] S-glutaryldihydrolipoyllysine. 2-Oxoadipate + Enzyme N6-(lipoyl)lysine <=> [Dihydrolipoyllysine-residue succinyltransferase] S-glutaryldihydrolipoyllysine + CO2 (R01940, EC 1.2.4.-). Catalysed by 2-oxoadipate dehydrogenase E1 component: 119103165. Alternatively: 2-Oxoadipate + Thiamin diphosphate <=> 4-Carboxy-1-hydroxybutyryl-ThPP + CO2 (R13166, EC 1.2.4.-). Catalysed by 2-oxoadipate dehydrogenase E1 component: 119103165. Then: 4-Carboxy-1-hydroxybutyryl-ThPP + Enzyme N6-(lipoyl)lysine <=> [Dihydrolipoyllysine-residue succinyltransferase] S-glutaryldihydrolipoyllysine + Thiamin diphosphate (R13167, EC 1.2.4.-). Catalysed by 2-oxoadipate dehydrogenase E1 component: 119103165.
6) [Dihydrolipoyllysine-residue succinyltransferase] S-glutaryldihydrolipoyllysine => Glutaryl-CoA. Glutaryl-CoA + Enzyme N6-(dihydrolipoyl)lysine <=> CoA + [Dihydrolipoyllysine-residue succinyltransferase] S-glutaryldihydrolipoyllysine (R02571, EC 2.3.1.61). Catalysed by 2-oxoglutarate dehydrogenase E2 component (dihydrolipoamide succinyltransferase): 119093247, 119110180.
- Alternative to steps 5-6: 2-Oxoadipate => Glutaryl-CoA. 2-Oxoadipate + CoA + NAD+ <=> Glutaryl-CoA + CO2 + NADH + H+ (R01933, EC 1.2.1.-). Catalysed by dihydrolipoyl dehydrogenase: 119089734; 2-oxoglutarate dehydrogenase E2 component (dihydrolipoamide succinyltransferase): 119093247, 119110180; 2-oxoadipate dehydrogenase E1 component: 119103165.
7) New starting compound: Enzyme N6-(dihydrolipoyl)lysine => Enzyme N6-(lipoyl)lysine. Enzyme N6-(dihydrolipoyl)lysine + NAD+ <=> Enzyme N6-(lipoyl)lysine + NADH + H+ (R07618, EC 1.8.1.4). Catalysed by dihydrolipoyl dehydrogenase: 119089734.
8) From the product of step 6: Glutaryl-CoA => Crotonoyl-CoA. Glutaryl-CoA + Electron-transferring flavoprotein <=> Crotonoyl-CoA + Reduced electron-transferring flavoprotein + CO2 (R02488, EC 1.3.8.6). Catalysed by glutaryl-CoA dehydrogenase: 119089523, 119089588.
9) Crotonoyl-CoA => (S)-3-Hydroxybutanoyl-CoA. (S)-3-Hydroxybutanoyl-CoA <=> Crotonoyl-CoA + H2O (R03026, EC 4.2.1.17). Catalysed by enoyl-CoA hydratase: 119092423, 119095333, 119095334, 119096091, 119107045; enoyl-CoA hydratase / long-chain 3-hydroxyacyl-CoA dehydrogenase: Mtpalpha (119089474).
10) (S)-3-Hydroxybutanoyl-CoA <=> Acetoacetyl-CoA. (S)-3-Hydroxybutanoyl-CoA + NAD+ <=> Acetoacetyl-CoA + NADH + H+ (R01975, EC 1.1.1.35). Catalysed by 3-hydroxyacyl-CoA dehydrogenase: 119104630.

[Further reactions]
- Acetoacetyl-CoA => Acetyl-CoA. 2 Acetyl-CoA <=> CoA + Acetoacetyl-CoA (R00238, EC 2.3.1.9). Catalysed by acetyl-CoA C-acetyltransferase: Acat2 (119103267), 119103394, 119103395.
- L-Pipecolate => (S)-2,3,4,5-Tetrahydropyridine-2-carboxylate. L-Pipecolate + Oxygen <=> (S)-2,3,4,5-Tetrahydropyridine-2-carboxylate + Hydrogen peroxide (R02204, EC 1.5.3.7). Catalysed by sarcosine oxidase / L-pipecolate oxidase: 119108304, 119108312.
- Protein lysine => Procollagen 5-hydroxy-L-lysine. Protein lysine + 2-Oxoglutarate + Oxygen <=> Procollagen 5-hydroxy-L-lysine + Succinate + CO2 (R03376, EC 1.14.11.4). Catalysed by procollagen-lysine,2-oxoglutarate 5-dioxygenase 1: 119113498; lysyl hydroxylase/galactosyltransferase/glucosyltransferase: 119096284, 119096383.
- Procollagen 5-hydroxy-L-lysine => 5-(D-Galactosyloxy)-L-lysine-procollagen. UDP-alpha-D-galactose + Procollagen 5-hydroxy-L-lysine <=> UDP + 5-(D-Galactosyloxy)-L-lysine-procollagen (R03380, EC 2.4.1.50). Catalysed by collagen beta-1,O-galactosyltransferase: 119105941; lysyl hydroxylase/galactosyltransferase/glucosyltransferase: 119096284, 119096383.
- L-Hydroxylysine => 5-Phosphooxy-L-lysine. GTP + L-Hydroxylysine <=> GDP + 5-Phosphooxy-L-lysine (R03378, EC 2.7.1.81). Catalysed by hydroxylysine kinase: 119101129.
- Protein lysine => Protein N6-methyl-L-lysine. Protein lysine + S-Adenosyl-L-methionine <=> Protein N6-methyl-L-lysine + S-Adenosyl-L-homocysteine (R03875, EC 2.1.1.354, 2.1.1.355, 2.1.1.356, 2.1.1.357, 2.1.1.360, 2.1.1.361, 2.1.1.60). Catalysed by [histone H3]-lysine4 N-trimethyltransferase ASH1L: 119100706; [histone H3]-lysine4 N-trimethyltransferase MLL3: 119111481, 119111483; [histone H3]-lysine4 N-trimethyltransferase MLL5: 119108446; [histone H3]-lysine9 N-trimethyltransferase SUV39H: 119098429; [histone H3]-lysine9 N-trimethyltransferase EHMT: G9a (119103168); [histone H3]-lysine4 N-trimethyltransferase SETD1: 119097983, 119111079; [histone H3]-lysine36 N-dimethyltransferase NSD2: 119109895, 119109897; [histone H3]-lysine4/36 N-trimethyltransferase SMYD: Smyd3 (119102629); [histone H3]-lysine79 N-trimethyltransferase: 119111187, 119111189; [histone H4]-lysine20 N-methyltransferase SETD8: 119099287, 119099433; [histone H3]-lysine27 N-trimethyltransferase EZH2: E(z) (119106231); [histone H3]-lysine9 N-trimethyltransferase PRDM2: 119105428; [histone H3]-lysine4 N-trimethyltransferase MLL4: 119094240; calmodulin-lysine N-methyltransferase: 119108038.
- Protein N6-methyl-L-lysine => Protein N6,N6-dimethyl-L-lysine. S-Adenosyl-L-methionine + Protein N6-methyl-L-lysine <=> S-Adenosyl-L-homocysteine + Protein N6,N6-dimethyl-L-lysine (R04866, EC 2.1.1.354, 2.1.1.355, 2.1.1.356, 2.1.1.357, 2.1.1.360, 2.1.1.362, 2.1.1.60). Catalysed by [histone H3]-lysine4 N-trimethyltransferase ASH1L: 119100706; [histone H3]-lysine4 N-trimethyltransferase MLL3: 119111481, 119111483; [histone H3]-lysine4 N-trimethyltransferase MLL5: 119108446; [histone H3]-lysine9 N-trimethyltransferase SUV39H: 119098429; [histone H3]-lysine9 N-trimethyltransferase EHMT: G9a; [histone H3]-lysine4 N-trimethyltransferase SETD1: 119097983, 119111079; [histone H3]-lysine36 N-dimethyltransferase NSD2: 119109895, 119109897; [histone H3]-lysine4/36 N-trimethyltransferase SMYD: Smyd3; [histone H3]-lysine79 N-trimethyltransferase: 119111187, 119111189; [histone H4]-N-methyl-L-lysine20 N-methyltransferase: 119091605; [histone H3]-lysine27 N-trimethyltransferase EZH2: E(z); [histone H3]-lysine9 N-trimethyltransferase PRDM2: 119105428; [histone H3]-lysine4 N-trimethyltransferase MLL4: 119094240; calmodulin-lysine N-methyltransferase: 119108038.
- Protein N6,N6-dimethyl-L-lysine => Protein N6,N6,N6-trimethyl-L-lysine. S-Adenosyl-L-methionine + Protein N6,N6-dimethyl-L-lysine <=> S-Adenosyl-L-homocysteine + Protein N6,N6,N6-trimethyl-L-lysine (R04867, EC 2.1.1.354, 2.1.1.355, 2.1.1.356, 2.1.1.360, 2.1.1.366, 2.1.1.60). Catalysed by [histone H3]-lysine4 N-trimethyltransferase ASH1L: 119100706; [histone H3]-lysine4 N-trimethyltransferase MLL3: 119111481, 119111483; [histone H3]-lysine4 N-trimethyltransferase MLL5: 119108446; [histone H3]-lysine9 N-trimethyltransferase SUV39H: 119098429; [histone H3]-lysine9 N-trimethyltransferase EHMT: G9a; [histone H3]-N6,N6-dimethyl-lysine9 N-methyltransferase: 119104173, 119107951, 119107955; [histone H3]-lysine4 N-trimethyltransferase SETD1: 119097983, 119111079; [histone H3]-lysine36 N-dimethyltransferase NSD2: 119109895, 119109897; [histone H3]-lysine4/36 N-trimethyltransferase SMYD: Smyd3; [histone H3]-lysine79 N-trimethyltransferase: 119111187, 119111189; [histone H3]-lysine27 N-trimethyltransferase EZH2: E(z); [histone H3]-lysine9 N-trimethyltransferase PRDM2: 119105428; [histone H3]-lysine4 N-trimethyltransferase MLL4: 119094240; calmodulin-lysine N-methyltransferase: 119108038.
- N6,N6,N6-Trimethyl-L-lysine => (3S)-3-Hydroxy-N6,N6,N6-trimethyl-L-lysine. N6,N6,N6-Trimethyl-L-lysine + 2-Oxoglutarate + Oxygen <=> (3S)-3-Hydroxy-N6,N6,N6-trimethyl-L-lysine + Succinate + CO2 (R03451, EC 1.14.11.8). Catalysed by trimethyllysine dioxygenase: 119096555, 119110200.
- 4-Trimethylammoniobutanal => 4-Trimethylammoniobutanoate. 4-Trimethylammoniobutanal + NAD+ + H2O <=> 4-Trimethylammoniobutanoate + NADH + H+ (R03283, EC 1.2.1.3, 1.2.1.47). Catalysed by aldehyde dehydrogenase (NAD+): 119091713, 119113687, 119113735; aldehyde dehydrogenase family 9 member A1: 119110450, 119110456; aldehyde dehydrogenase family 7 member A1: Aldh7A1.
- 4-Trimethylammoniobutanoate => Carnitine. 4-Trimethylammoniobutanoate + 2-Oxoglutarate + Oxygen <=> Carnitine + Succinate + CO2 (R02397, EC 1.14.11.1). Catalysed by gamma-butyrobetaine dioxygenase: 119093278, 119108046, 119108052, 119108379, 119110159, 119112458.

The pathway described above: Lysine degradation - Pollicipes pollicipes (gooseneck barnacle)
KEGG pathway ppoi00310
Class: Metabolism > Amino acid metabolism
